# Protein biosynthesis > mRNA quality control > Exon Junction complex (EJC) > peripheral components > component PININ

Organism: Acer truncatum
Source: MapMan bin assignment (PLAZA 5.0)

Genes assigned to this bin (1):
- Atru.chr6.1005

Identifier: 17.3.1.2.5
Parent bin: Protein biosynthesis > mRNA quality control > Exon Junction complex (EJC) > peripheral components
